Gut microbiome atlas model msp_1866: Valine, leucine and isoleucine biosynthesis
Organism: unclassified Clostridium (metagenomic species pangenome msp_1866)
9 reactions.
The model file names no subsystems; reactions are grouped by the subsystem or pathway that their identifiers have in BiGG, VMH, KEGG or MetaCyc, so a group may be only a fragment of its pathway.

reaction | equation | compartment | EC | gene rule | PMID
rxn00902: 3-Carboxy-3-hydroxy-4-methylpentanoate 3-methyl-2-oxobutanoate-lyase | H2O + Acetyl-CoA + 3-Methyl-2-oxobutanoate -> CoA + H+ + 2-Isopropylmalate | cytosol | 2.3.3.13, 4.1.3.12 | - | -
rxn02789: 2-Isopropylmalate hydro-lyase | 2-Isopropylmalate <-> H2O + 2-Isopropylmaleate | cytosol | 4.2.1.33 | - | -
rxn02811: 3-Isopropylmalate hydro-lyase | 3-Isopropylmalate <-> H2O + 2-Isopropylmaleate | cytosol | 4.2.1.33 | - | -
rxn02749: (R)-2-Methylmalate hydro-lyase | D-Citramalate <-> H2O + Citraconate | cytosol | 4.2.1.35 | - | -
rxn02751 | H2O + Citraconate <-> D-erythro-3-Methylmalate | cytosol | - | - | -
rxn03068: (R)-2,3-Dihydroxy-3-methylbutanoate:NADP+ oxidoreductase | NADPH + H+ + 2-Oxo-3-hydroxyisovalerate -> NADP + 2,3-Dihydroxy-isovalerate | cytosol | 1.1.1.86 | - | -
rxn08043: 2-aceto-2-hydroxybutanoate synthase | Pyruvate + H+ + 2-Oxobutyrate -> CO2 + 2-Aceto-2-hydroxybutanoate | cytosol | 4.1.3.18 | - | -
rxn03436: (S)-2-Aceto-2-hydroxybutanoate:NADP+ oxidoreductase (isomerizing) | 2-Aceto-2-hydroxybutanoate <-> (R)-3-Hydroxy-3-methyl-2-oxopentanoate | cytosol | 1.1.1.86, 5.4.99.3 | - | -
rxn03435: (R)-2,3-Dihydroxy-3-methylpentanoate:NADP+ oxidoreductase | NADPH + H+ + (R)-3-Hydroxy-3-methyl-2-oxopentanoate -> NADP + 2,3-Dihydroxy-3-methylvalerate | cytosol | 1.1.1.86 | - | -